# Lipid metabolism > glycerolipid biosynthesis > phosphatidylglycerol > phosphatidylglycerophosphate phosphatase (PGPP)

Organism: Lactuca sativa
Source: MapMan bin assignment (PLAZA 5.0)

Genes assigned to this bin (1):
- Lsat_1_v5_gn_8_32020

Identifier: 5.2.7.3
Parent bin: Lipid metabolism > glycerolipid biosynthesis > phosphatidylglycerol
